Biosynthesis of ansamycins in Trypanosoma brucei brucei (strain 927/4 GUTat10.1)
Subsystem of Path2Models BMID000000141814, a genome-scale metabolic model of Trypanosoma brucei brucei (strain 927/4 GUTat10.1). It holds 1 reaction and 1 gene.
The model assigns no subsystems; reactions are grouped by the KEGG pathway of their KEGG reaction, so a group may be only a fragment of its pathway. Arrows are two-way because the pipeline did not curate directions.

1. sedoheptulose-7-phosphate:D-glyceraldehyde-3-phosphate glycolaldehydetransferase (MNXR60191_i), EC 2.2.1.-, 2.2.1.1
   sedoheptulose 7-phosphate(2-) + 1-deoxy-1-imino-D-erythrose 4-phosphate <=> 3-amino-3-deoxy-D-fructose 6-phosphate + D-ribose 5-phosphate  (intracellular)
   Genes: Tb927_8_6170
   KEGG R06590